# Pantothenate and CoA biosynthesis - Anaerococcus sp. AH8042_DFU013_CI05
KEGG pathway anz00770
Organism: Anaerococcus sp. AH8042_DFU013_CI05 (Prokaryotes > Bacteria > other Bacillota > Anaerococcus)
Derived from the reference map by orthology, which does not show that the pathway is active here.
Only part of this genome's gene assignments is listed here.
Class: Metabolism > Metabolism of cofactors and vitamins

## Reactions
Pantetheine 4'-phosphate <=> Dephospho-CoA. ATP + Pantetheine 4'-phosphate <=> Diphosphate + Dephospho-CoA (R03035, EC 2.7.7.3). Catalysed by pantetheine-phosphate adenylyltransferase: coaD (ACKRLN_02510).
Dephospho-CoA => CoA. ATP + Dephospho-CoA <=> ADP + CoA (R00130, EC 2.7.1.24). Catalysed by dephospho-CoA kinase: coaE (ACKRLN_05170).
3-Aminopropanal => beta-Alanine. 3-Aminopropanal + NAD+ + H2O <=> beta-Alanine + NADH + H+ (R00904, EC 1.2.1.3). Catalysed by aldehyde dehydrogenase (NAD+): ACKRLN_07665.

## Modules complete in this genome
Coenzyme A biosynthesis, pantothenate => CoA (M00120)
